Putrescine degradation in Mesitornis unicolor

Class: Amine and polyamine degradation. Proteins placed by automatic annotation (unreviewed entries).

Sub-pathway: N-acetylputrescine from putrescine
Step 1 of 1: diamine N-acetyltransferase (EC 2.3.1.57). Genes: N332_11173 (A0A091SC35)
  an alkane-alpha,omega-diamine + acetyl-CoA = an N-acetylalkane-alpha,omega-diamine + CoA + H(+) [RHEA:11116]
  spermidine + acetyl-CoA = N(1)-acetylspermidine + CoA + H(+) [RHEA:28150]
  spermine + acetyl-CoA = N(1)-acetylspermine + CoA + H(+) [RHEA:33099]
